Organism: Anthoceros agrestis
Source: MapMan bin assignment (PLAZA 5.0)

Genes assigned to this bin (1):
- AagrBONN_evm.TU.Sc2ySwM_228.2939

MapMan bin: Photosynthesis > photophosphorylation > photosystem II > photosynthetic acclimation > non-photochemical quenching (NPQ) > qH-type antenna quenching > NPQ-regulatory protein (SOQ1)
Identifier: 1.1.1.5.3.2.2
Parent bin: Photosynthesis > photophosphorylation > photosystem II > photosynthetic acclimation > non-photochemical quenching (NPQ) > qH-type antenna quenching
